Pathway: Arginine biosynthesis - Mycobacterium lepromatosis
KEGG pathway mlm00220
Organism: Mycobacterium lepromatosis (Prokaryotes > Bacteria > Actinomycetota > Mycobacterium)
Genes are placed on KEGG's reference pathway by orthology. The organism may not use every step.
Class: Metabolism > Amino acid metabolism

Ornithine biosynthesis, glutamate => ornithine (module M00028, complete in this genome):
(1) L-Glutamate => N-Acetyl-L-glutamate. Acetyl-CoA + L-Glutamate <=> CoA + N-Acetyl-L-glutamate (R00259, EC 2.3.1.1). Catalysed by amino-acid N-acetyltransferase: argA (MLPF_1975); glutamate N-acetyltransferase / amino-acid N-acetyltransferase: argJ (MLPF_1957).
(2) N-Acetyl-L-glutamate => N-Acetyl-L-glutamate 5-phosphate. ATP + N-Acetyl-L-glutamate <=> ADP + N-Acetyl-L-glutamate 5-phosphate (R02649, EC 2.7.2.8). Catalysed by acetylglutamate kinase: argB (MLPF_1958).
(3) N-Acetyl-L-glutamate 5-phosphate => N-Acetyl-L-glutamate 5-semialdehyde. N-Acetyl-L-glutamate 5-semialdehyde + Orthophosphate + NADP+ <=> N-Acetyl-L-glutamate 5-phosphate + NADPH + H+ (R03443, EC 1.2.1.38). Catalysed by N-acetyl-gamma-glutamyl-phosphate reductase: argC (MLPF_1956).
(4) N-Acetyl-L-glutamate 5-semialdehyde => N-Acetylornithine. N-Acetylornithine + 2-Oxoglutarate <=> N-Acetyl-L-glutamate 5-semialdehyde + L-Glutamate (R02283, EC 2.6.1.11). Catalysed by acetylornithine/N-succinyldiaminopimelate aminotransferase: argD (MLPF_1959).
(5) N-Acetylornithine <=> L-Ornithine. N-Acetylornithine + L-Glutamate <=> L-Ornithine + N-Acetyl-L-glutamate (R02282, EC 2.3.1.35). Catalysed by glutamate N-acetyltransferase / amino-acid N-acetyltransferase: argJ.

Arginine biosynthesis, ornithine => arginine (module M00844, complete in this genome):
(1) Carbamoyl phosphate + L-Ornithine => L-Citrulline. Carbamoyl phosphate + L-Ornithine <=> Orthophosphate + L-Citrulline (R01398, EC 2.1.3.3). Catalysed by ornithine carbamoyltransferase: argF (MLPF_1960).
(2) L-Citrulline + L-Aspartate => N-(L-Arginino)succinate. ATP + L-Citrulline + L-Aspartate <=> AMP + Diphosphate + N-(L-Arginino)succinate (R01954, EC 6.3.4.5). Catalysed by argininosuccinate synthase: argG (MLPF_1962).
(3) N-(L-Arginino)succinate => L-Arginine + Fumarate. N-(L-Arginino)succinate <=> Fumarate + L-Arginine (R01086, EC 4.3.2.1). Catalysed by argininosuccinate lyase: argH (MLPF_1963).

Ornithine-ammonia cycle (module M00978, partly present):
(1) Ammonia => L-Glutamine. ATP + L-Glutamate + Ammonia <=> ADP + Orthophosphate + L-Glutamine (R00253, EC 6.3.1.2). Catalysed by glutamine synthetase: glnA (MLPF_0895), glnA (MLPF_1391).
(2) L-Glutamine => Carbamoyl phosphate. 2 ATP + L-Glutamine + HCO3- + H2O <=> 2 ADP + Orthophosphate + L-Glutamate + Carbamoyl phosphate (R00575, EC 6.3.5.5). Catalysed by carbamoyl-phosphate synthase large subunit: carB (MLPF_0743); carbamoyl-phosphate synthase small subunit: carA (MLPF_0742).
(3) Carbamoyl phosphate => L-Citrulline. Reaction R01398 (argF), as in step 1 of module M00844.
(4) L-Citrulline => N-(L-Arginino)succinate. Reaction R01954 (argG), as in step 2 of module M00844.
(5) N-(L-Arginino)succinate => L-Arginine. Reaction R01086 (argH), as in step 3 of module M00844.
(6) L-Arginine => CO2 + Ammonia. Reaction R13308. No gene is listed for this step.

Further reactions:
L-Glutamate <=> Ammonia. L-Glutamate + NAD+ + H2O <=> 2-Oxoglutarate + Ammonia + NADH + H+ (R00243, EC 1.4.1.2). Catalysed by glutamate dehydrogenase: gdh (MLPF_1692).
L-Glutamine => Ammonia. L-Glutamine + H2O <=> L-Glutamate + Ammonia (R00256, EC 3.5.1.2, 6.3.5.5). Catalysed by carbamoyl-phosphate synthase large subunit: carB; carbamoyl-phosphate synthase small subunit: carA; phosphoribosylformylglycinamidine synthase subunit PurQ / glutaminase: purQ (MLPF_2491).
2-Oxoglutarate => L-Glutamate. L-Alanine + 2-Oxoglutarate <=> Pyruvate + L-Glutamate (R00258, EC 2.6.1.2). Catalysed by alanine-synthesizing transaminase: alaA (MLPF_2759).

Modules complete in this genome:
Ornithine biosynthesis, glutamate => ornithine (M00028)
Arginine biosynthesis, ornithine => arginine (M00844)
